Organism: Homo sapiens
Evidence: text mining, prediction, high-throughput screens or automatic expansion of pathway diagrams; not curated as such by hand

Text-mined or predicted regulation:
ABL1 (Tyrosine-protein kinase ABL1) acts on [this gene product] [NetworKIN; PMID 17570479]
CDK1 (Cyclin-dependent kinase 1) acts on [this gene product] [NetworKIN; PMID 17570479]
CDK2 (Cyclin-dependent kinase 2) acts on [this gene product] [NetworKIN; PMID 17570479]
MAPK14 (Mitogen-activated protein kinase 14) acts on [this gene product] [NetworKIN; PMID 17570479]
PRKCB (Protein kinase C beta type) acts on [this gene product] [NetworKIN; PMID 17570479]
RPS6KA3 (Ribosomal protein S6 kinase alpha-3) acts on [this gene product] [NetworKIN; PMID 17570479]
Transcription factors without a cited paper, each regulates transcription of [this gene product]: ARID2, CEBPB, CEBPG, CUX1, DUX4, FOXA2, GATA1, MAFF, MAFG, MAFK, MYOD1, PDX1, RUNX2, TEAD2, TEAD4, XBP1, ZNF217 [ReMap, DoRothEA confidence D]; CEBPA, CTCF, EGR1, FOS, GATA2, GATA3, HNF4A, MITF, PRDM14, RUNX1, STAT1 [PAZAR, DoRothEA confidence D]; E2F1 [JASPAR, PAZAR, ReMap, DoRothEA confidence B]; ESR1, FOXA1, TFAP2C [PAZAR, ReMap, DoRothEA confidence B]; NR5A2 [ARACNe-GTEx, ReMap, DoRothEA confidence C]
Phosphorylation at Ser336 by CDK2 [KEA; PMID 17570479]; MAPK14 [KEA; PMID 17570479]; PRKCB [KEA; PMID 17570479]
Phosphorylation at Tyr478 by ABL1 [KEA; PMID 17570479]
Phosphorylation at Ser512 by RPS6KA3 [KEA; PMID 17570479]
Phosphorylation at Ser1049 by CDK2 [KEA; PMID 17570479]; MAPK14 [KEA; PMID 17570479]

Target: PKP4
Identifier: Q99569
Protein name: Plakophilin-4